Murein Recycling in Halobacillus halophilus DSM 2266 type strain DSM 2266
Subsystem of EMBL GEMs Halobacillus halophilus DSM 2266 type strain DSM 2266, a genome-scale metabolic model of Halobacillus halophilus DSM 2266 type strain DSM 2266. It holds 22 reactions and 9 genes.
The model file names no subsystems; reactions are grouped by the subsystem or pathway that their identifiers have in BiGG, VMH, KEGG or MetaCyc, so a group may be only a fragment of its pathway.

1. Murein D,D-endopeptidase (murein4px4p) (periplasm)
   H2O + Two disacharide linked murein units, tetrapeptide corsslinked tetrapeptide (A2pm->D-ala) (middle of chain) -> Two linked disacharide tetrapeptide murein units (uncrosslinked, middle of chain)  (periplasm)

2. Murein lytic transglycosylase (murein4p4p) (periplasm)
   Two linked disacharide tetrapeptide murein units (uncrosslinked, middle of chain) -> 2 N-Acetyl-D-glucosamine(anhydrous)N-Acetylmuramyl-tetrapeptide  (periplasm)
   Genes: WP_087946120.1

3. GlcNAc-anhMurNAc tetrapeptide transport in via proton symport (periplasm)
   N-Acetyl-D-glucosamine(anhydrous)N-Acetylmuramyl-tetrapeptide [periplasm] + H+ [periplasm] -> N-Acetyl-D-glucosamine(anhydrous)N-Acetylmuramyl-tetrapeptide [cytosol] + H+ [cytosol]

4. N-Acetyl-D-glucosamine(anhydrous)N-Acetylmuramyl-tetrapeptide amidase
   N-Acetyl-D-glucosamine(anhydrous)N-Acetylmuramyl-tetrapeptide + H2O -> L-alanine-D-glutamate-meso-2,6-diaminoheptanedioate-D-alanine + N-Acetyl-D-glucosamine(anhydrous)N-Acetylmuramic acid  (cytosol)
   Genes: WP_014645251.1

5. Tetrapeptide L,D-carboxypeptidase
   L-alanine-D-glutamate-meso-2,6-diaminoheptanedioate-D-alanine + H2O -> L-alanine-D-glutamate-meso-2,6-diaminoheptanedioate + D-Alanine  (cytosol)
   Genes: WP_014643237.1

6. L-alanyl-gamma-D-glutamyl-meso-diaminopimelate hydrolase
   L-alanine-D-glutamate-meso-2,6-diaminoheptanedioate + H2O -> Meso-2,6-Diaminoheptanedioate + L-alanine-D-glutamate  (cytosol)

7. L-alanyl-gamma-glutamate epimerase, EC 5.1.1.20
   L-alanine-D-glutamate <-> L-alanine-L-glutamate  (cytosol)

8. L-alanyl-gamma-L-glutamate peptidase, EC 3.4.13.18
   L-alanine-L-glutamate + H2O -> L-Alanine + L-Glutamate  (cytosol)
   Genes: WP_014643677.1

9. UDP-N-acetylmuramate:L-alanyl-gamma-D-glutamyl-meso-diaminopimelate ligase
   L-alanine-D-glutamate-meso-2,6-diaminoheptanedioate + ATP + UDP-N-acetylmuramate -> ADP + H+ + Phosphate + UDP-N-acetylmuramoyl-L-alanyl-D-gamma-glutamyl-meso-2,6-diaminopimelate  (cytosol)

10. N-Acetyl-D-glucosamine(anhydrous)N-Acetylmuramyl beta -1,4-N-acetylglucosaminidase
   N-Acetyl-D-glucosamine(anhydrous)N-Acetylmuramic acid + H2O -> N-Acetyl-D-glucosamine + 1,6-anhydrous-N-Acetylmuramate  (cytosol)
   Genes: WP_014645091.1

11. N-acetylglucosamine kinase, EC 2.7.1.59
   N-Acetyl-D-glucosamine + ATP -> N-Acetyl-D-glucosamine 6-phosphate + ADP + H+  (cytosol)

12. 1,6-anhydrous-N-Acetylmuramate kinase
   1,6-anhydrous-N-Acetylmuramate + ATP + H2O -> N-acetylmuramate 6-phosphate + ADP + H+  (cytosol)

13. N-Acetyl-D-glucosamine(anhydrous)N-Acetylmuramyl-tetrapeptide L,D-carboxypeptidase
   N-Acetyl-D-glucosamine(anhydrous)N-Acetylmuramyl-tetrapeptide + H2O -> D-Alanine + N-Acetyl-D-glucosamine(anhydrous)N-Acetylmuramyl-tripeptide  (cytosol)
   Genes: WP_014643237.1

14. N-Acetyl-D-glucosamine(anhydrous)N-Acetylmuramyl-tripeptide amidase
   N-Acetyl-D-glucosamine(anhydrous)N-Acetylmuramyl-tripeptide + H2O -> L-alanine-D-glutamate-meso-2,6-diaminoheptanedioate + N-Acetyl-D-glucosamine(anhydrous)N-Acetylmuramic acid  (cytosol)
   Genes: WP_014645251.1

15. N-Acetyl-D-glucosamine(anhydrous)N-Acetylmuramyl-tripeptide beta -1,4-N-acetylglucosaminidase
   N-Acetyl-D-glucosamine(anhydrous)N-Acetylmuramyl-tripeptide + H2O -> N-Acetyl-D-glucosamine + 1,6-anhydrous-N-Acetylmuramyl-tripeptide  (cytosol)
   Genes: WP_014645091.1

16. Anhydrous-N-Acetylmuramyl-tripeptide amidase
   1,6-anhydrous-N-Acetylmuramyl-tripeptide + H2O -> L-alanine-D-glutamate-meso-2,6-diaminoheptanedioate + 1,6-anhydrous-N-Acetylmuramate  (cytosol)
   Genes: WP_014645251.1

17. N-Acetyl-D-glucosamine(anhydrous)N-Acetylmuramyl-tetrapeptide beta -1,4-N-acetylglucosaminidase
   N-Acetyl-D-glucosamine(anhydrous)N-Acetylmuramyl-tetrapeptide + H2O -> N-Acetyl-D-glucosamine + 1,6-anhydrous-N-Acetylmuramyl-tetrapeptide  (cytosol)
   Genes: WP_014645091.1

18. Anhydrous-N-Acetylmuramyl-tetrapeptide amidase
   1,6-anhydrous-N-Acetylmuramyl-tetrapeptide + H2O -> L-alanine-D-glutamate-meso-2,6-diaminoheptanedioate-D-alanine + 1,6-anhydrous-N-Acetylmuramate  (cytosol)
   Genes: WP_014645251.1

19. Anhydrous-N-Acetylmuramyl-tetrapeptide L,D-carboxypeptidase
   1,6-anhydrous-N-Acetylmuramyl-tetrapeptide + H2O -> D-Alanine + 1,6-anhydrous-N-Acetylmuramyl-tripeptide  (cytosol)
   Genes: WP_014643237.1

20. Murein L,D-endopeptidase (murein5px3p) (periplasm)
   H2O + Two disacharide linked murein units, pentapeptide corsslinked tripeptide (A2pm->A2pm) (middle of chain) -> Two linked disacharide pentapeptide and tripeptide murein units (uncrosslinked, middle of chain)  (periplasm)
   Genes: WP_014643604.1 or WP_014644813.1 or WP_014644924.1 or WP_087946118.1

21. Murein lytic transglycosylase (murein4p3p) (periplasm)
   Two linked disacharide tetrapeptide and tripeptide murein units (uncrosslinked, middle of chain) -> N-Acetyl-D-glucosamine(anhydrous)N-Acetylmuramyl-tripeptide + N-Acetyl-D-glucosamine(anhydrous)N-Acetylmuramyl-tetrapeptide  (periplasm)
   Genes: WP_087946120.1

22. GlcNAc-anhMurNAc tripeptide transport in via proton symport (periplasm)
   N-Acetyl-D-glucosamine(anhydrous)N-Acetylmuramyl-tripeptide [periplasm] + H+ [periplasm] -> N-Acetyl-D-glucosamine(anhydrous)N-Acetylmuramyl-tripeptide [cytosol] + H+ [cytosol]

Genes: WP_014643237.1, WP_014645251.1, WP_014645091.1, WP_014643677.1, WP_014643604.1, WP_014644813.1, WP_014644924.1, WP_087946118.1, WP_087946120.1